Organism: Allorhizobium borbori. Proteins placed by automatic annotation (unreviewed entries).

Other members. Genes: GGQ66_004198 (A0A7W6K5L8)

Pathway: UDP-alpha-D-xylose biosynthesis (nucleotide-sugar biosynthesis) in Allorhizobium borbori.
